Organism: Bacillus mesophilus. Proteins placed by automatic annotation (unreviewed entries).

Other members. Genes: G4D63_12170 (A0A6M0Q881)

Pathway: sucrose metabolism (glycan biosynthesis) in Bacillus mesophilus.
